Organism: Anthoceros agrestis
Source: MapMan bin assignment (PLAZA 5.0)

Genes assigned to this bin (2):
- AagrBONN_evm.TU.Sc2ySwM_344.2105
- AagrBONN_evm.TU.Sc2ySwM_344.5188

MapMan bin: RNA biosynthesis > RNA polymerase II-dependent transcription > transcription elongation > PAF1C transcription initiation and elongation complex > component VIP3/SKI8
Identifier: 15.3.5.1.6
Parent bin: RNA biosynthesis > RNA polymerase II-dependent transcription > transcription elongation > PAF1C transcription initiation and elongation complex
